Phosphatidylinositol signaling system - Clarias gariepinus (North African catfish)
KEGG pathway cgar04070
Organism: Clarias gariepinus (North African catfish) (Eukaryotes > Animals > Fishes > Siluriformes)
Derived from the reference map by orthology, which does not show that the pathway is active here.
Class: Environmental Information Processing > Signal transduction

Reactions:
  1D-myo-Inositol 3-phosphate => myo-Inositol. 1D-myo-Inositol 3-phosphate + H2O <=> myo-Inositol + Orthophosphate (R01187, EC 3.1.3.25). Catalysed by myo-inositol-1(or 4)-monophosphatase: impa1 (128512907), impa2 (128519712).
  myo-Inositol + CDP-diacylglycerol => 1-Phosphatidyl-D-myo-inositol. CDP-diacylglycerol + myo-Inositol <=> CMP + 1-Phosphatidyl-D-myo-inositol (R01802, EC 2.7.8.11). Catalysed by CDP-diacylglycerol--inositol 3-phosphatidyltransferase: cdipt (128544783).
  1-Phosphatidyl-D-myo-inositol => 1,2-Diacyl-sn-glycerol + Inositol 1-phosphate. 1-Phosphatidyl-D-myo-inositol + H2O <=> Inositol 1-phosphate + 1,2-Diacyl-sn-glycerol (R03332, EC 3.1.4.11). Catalysed by phosphatidylinositol phospholipase C, gamma-1: plcg1 (128509935); phosphatidylinositol phospholipase C, delta: plcd1b (128513202), plcd1a (128514193), 128514196, plcd4a (128518758), plcd4b (128524445), plcd3b (128541574), plcd3a (128544476); phosphatidylinositol phospholipase C, beta: 128514698, plcb3 (128519258), 128535598; phosphatidylinositol phospholipase C, gamma-2: plcg2 (128527688); phosphatidylinositol phospholipase C, epsilon: plce1 (128541075).
  Inositol 1-phosphate => myo-Inositol. Inositol 1-phosphate + H2O <=> myo-Inositol + Orthophosphate (R01185, EC 3.1.3.25). Catalysed by myo-inositol-1(or 4)-monophosphatase: impa1, impa2.
  1,2-Diacyl-sn-glycerol => Phosphatidate. ATP + 1,2-Diacyl-sn-glycerol <=> ADP + Phosphatidate (R02240, EC 2.7.1.107). Catalysed by diacylglycerol kinase (ATP): dgkaa (128510265), dgkzb (128510930), dgkza (128518873), si:dkey-172j4.3 (128519049), dgkg (128523904), dgkh (128524055), dgke (128527115), 128532983, dgki (128534268), 128544398.
  Phosphatidate => CDP-diacylglycerol. CTP + Phosphatidate <=> Diphosphate + CDP-diacylglycerol (R01799, EC 2.7.7.41). Catalysed by phosphatidate cytidylyltransferase: cds2 (128509359), cds1 (128509684).
  1-Phosphatidyl-D-myo-inositol => 1-Phosphatidyl-1D-myo-inositol 4-phosphate. ATP + 1-Phosphatidyl-D-myo-inositol <=> ADP + 1-Phosphatidyl-1D-myo-inositol 4-phosphate (R03361, EC 2.7.1.67). Catalysed by phosphatidylinositol 4-kinase A: pi4kaa (128545676); phosphatidylinositol 4-kinase type 2: pi4k2a (128506421), pi4k2b (128508196); phosphatidylinositol 4-kinase B: pi4kb (128520194).
  1-Phosphatidyl-1D-myo-inositol 4-phosphate => 1-Phosphatidyl-D-myo-inositol 4,5-bisphosphate. ATP + 1-Phosphatidyl-1D-myo-inositol 4-phosphate <=> ADP + 1-Phosphatidyl-D-myo-inositol 4,5-bisphosphate (R03469, EC 2.7.1.68). Catalysed by 1-phosphatidylinositol-4-phosphate 5-kinase: pip5k1cb (128512922), pip5k1aa (128515818), pip5k1ab (128520387), pip5k1bb (128530189), pip5k1ca (128542943).
  1-Phosphatidyl-D-myo-inositol 4,5-bisphosphate => D-myo-Inositol 1,4,5-trisphosphate + 1,2-Diacyl-sn-glycerol. 1-Phosphatidyl-D-myo-inositol 4,5-bisphosphate + H2O <=> D-myo-Inositol 1,4,5-trisphosphate + 1,2-Diacyl-sn-glycerol (R03435, EC 3.1.4.11). Catalysed by phosphatidylinositol phospholipase C, gamma-1: plcg1; phosphatidylinositol phospholipase C, delta: plcd1b, plcd1a, 128514196, plcd4a, plcd4b, plcd3b, plcd3a; phosphatidylinositol phospholipase C, beta: 128514698, plcb3, 128535598; phosphatidylinositol phospholipase C, gamma-2: plcg2; phosphatidylinositol phospholipase C, epsilon: plce1.
  D-myo-Inositol 1,4,5-trisphosphate => 1D-myo-Inositol 1,4-bisphosphate. D-myo-Inositol 1,4,5-trisphosphate + H2O <=> 1D-myo-Inositol 1,4-bisphosphate + Orthophosphate (R03394, EC 3.1.3.56). Catalysed by inositol polyphosphate 5-phosphatase INPP5A: inpp5a (128528802), inpp5l (128530550).
  1D-myo-Inositol 1,4-bisphosphate => myo-Inositol 4-phosphate. 1D-myo-Inositol 1,3,4-trisphosphate + H2O <=> D-myo-Inositol 3,4-bisphosphate + Orthophosphate (R03427, EC 3.1.3.57). Catalysed by inositol polyphosphate 1-phosphatase: inpp1 (128511183).
  myo-Inositol 4-phosphate => myo-Inositol. myo-Inositol 4-phosphate + H2O <=> myo-Inositol + Orthophosphate (R01186, EC 3.1.3.25). Catalysed by myo-inositol-1(or 4)-monophosphatase: impa1, impa2.
  D-myo-Inositol 1,4,5-trisphosphate => 1D-myo-Inositol 1,3,4,5-tetrakisphosphate. ATP + D-myo-Inositol 1,4,5-trisphosphate <=> ADP + 1D-myo-Inositol 1,3,4,5-tetrakisphosphate (R03433, EC 2.7.1.127). Catalysed by 1D-myo-inositol-triphosphate 3-kinase: itpkca (128507258), itpkb (128513230), itpkcb (128527780), itpka (128535942).
  1D-myo-Inositol 1,3,4,5-tetrakisphosphate => 1D-myo-Inositol 1,3,4-trisphosphate. 1D-myo-Inositol 1,3,4,5-tetrakisphosphate + H2O <=> 1D-myo-Inositol 1,3,4-trisphosphate + Orthophosphate (R03430, EC 3.1.3.56). Catalysed by inositol polyphosphate 5-phosphatase INPP5A: inpp5a, inpp5l.
  1D-myo-Inositol 1,3,4-trisphosphate => D-myo-Inositol 3,4-bisphosphate. 1D-myo-Inositol 1,4-bisphosphate + H2O <=> myo-Inositol 4-phosphate + Orthophosphate (R03393, EC 3.1.3.57). Catalysed by inositol polyphosphate 1-phosphatase: inpp1.
  1D-myo-Inositol 1,3,4-trisphosphate => 1D-myo-Inositol 1,3,4,6-tetrakisphosphate. ATP + 1D-myo-Inositol 1,3,4-trisphosphate <=> ADP + 1D-myo-Inositol 1,3,4,6-tetrakisphosphate (R03429, EC 2.7.1.159). Catalysed by inositol-1,3,4-trisphosphate 5/6-kinase / inositol-tetrakisphosphate 1-kinase: itpk1a (128515397), 128533482, itpk1b (128535916).
  1D-myo-Inositol 1,3,4,6-tetrakisphosphate => 1D-myo-Inositol 1,3,4,5,6-pentakisphosphate. ATP + 1D-myo-Inositol 1,3,4,6-tetrakisphosphate <=> ADP + 1D-myo-Inositol 1,3,4,5,6-pentakisphosphate (R03478, EC 2.7.1.140). Catalysed by inositol-polyphosphate multikinase: ipmka (128528628), ipmkb (128541465).
  1D-myo-Inositol 1,3,4,5,6-pentakisphosphate => Phytic acid. Phytic acid + ADP <=> 1D-myo-Inositol 1,3,4,5,6-pentakisphosphate + ATP (R05202, EC 2.7.1.158). Catalysed by inositol-pentakisphosphate 2-kinase: ippk (128511575).
  Phytic acid => 1-Diphosinositol pentakisphosphate. ATP + Phytic acid <=> ADP + 1-Diphosinositol pentakisphosphate (R05799, EC 2.7.4.24). Catalysed by inositol-hexakisphosphate/diphosphoinositol-pentakisphosphate 1-kinase: ppip5k1a (128518454), ppip5k1b (128531484), ppip5k2 (128545427).
  1-Diphosinositol pentakisphosphate => 1D-myo-Inositol 1,5-bis(diphosphate) 2,3,4,6-tetrakisphosphate. ATP + 1-Diphosinositol pentakisphosphate <=> ADP + 1D-myo-Inositol 1,5-bis(diphosphate) 2,3,4,6-tetrakisphosphate (R10548, EC 2.7.4.21). Catalysed by inositol-hexakisphosphate 5-kinase: ip6k1 (128511315), ip6k2a (128526810), ip6k2b (128527066).
  Phytic acid => 5-PP-InsP5. ATP + Phytic acid <=> ADP + 5-PP-InsP5 (R09087, EC 2.7.4.21). Catalysed by inositol-hexakisphosphate 5-kinase: ip6k1, ip6k2a, ip6k2b.
  5-PP-InsP5 => 1D-myo-Inositol 1,5-bis(diphosphate) 2,3,4,6-tetrakisphosphate. ATP + 5-PP-InsP5 <=> ADP + 1D-myo-Inositol 1,5-bis(diphosphate) 2,3,4,6-tetrakisphosphate (R08964, EC 2.7.4.24). Catalysed by inositol-hexakisphosphate/diphosphoinositol-pentakisphosphate 1-kinase: ppip5k1a, ppip5k1b, ppip5k2.
  1D-myo-Inositol 1,3,4-trisphosphate => D-myo-Inositol 1,3-bisphosphate. 1D-myo-Inositol 1,3,4-trisphosphate + H2O <=> D-myo-Inositol 1,3-bisphosphate + Orthophosphate (R10950, EC 3.1.3.66). Catalysed by inositol polyphosphate-4-phosphatase: inpp4aa (128524242), inpp4ab (128526267), inpp4b (128529431).
  D-myo-Inositol 1,3-bisphosphate => Inositol 1-phosphate. D-myo-Inositol 1,3-bisphosphate + H2O <=> Inositol 1-phosphate + Orthophosphate (R03330, EC 3.1.3.64). Catalysed by myotubularin: mtm1 (128523205).
  1D-myo-Inositol 1,3,4,5-tetrakisphosphate => 1D-myo-Inositol 1,3,4,5,6-pentakisphosphate. ATP + 1D-myo-Inositol 1,3,4,5-tetrakisphosphate <=> ADP + 1D-myo-Inositol 1,3,4,5,6-pentakisphosphate (R10953, EC 2.7.1.151). Catalysed by inositol-polyphosphate multikinase: ipmka, ipmkb.
  D-myo-Inositol 1,4,5-trisphosphate => 1D-myo-Inositol 1,4,5,6-tetrakisphosphate. ATP + D-myo-Inositol 1,4,5-trisphosphate <=> ADP + 1D-myo-Inositol 1,4,5,6-tetrakisphosphate (R05800, EC 2.7.1.151). Catalysed by inositol-polyphosphate multikinase: ipmka, ipmkb.
  1D-myo-Inositol 1,4,5,6-tetrakisphosphate => 1D-myo-Inositol 1,3,4,5,6-pentakisphosphate. ATP + 1D-myo-Inositol 1,4,5,6-tetrakisphosphate <=> ADP + 1D-myo-Inositol 1,3,4,5,6-pentakisphosphate (R05801, EC 2.7.1.151). Catalysed by inositol-polyphosphate multikinase: ipmka, ipmkb.
  1-Phosphatidyl-D-myo-inositol 4,5-bisphosphate => 1-Phosphatidyl-1D-myo-inositol 4-phosphate. 1-Phosphatidyl-D-myo-inositol 4,5-bisphosphate + H2O <=> 1-Phosphatidyl-1D-myo-inositol 4-phosphate + Orthophosphate (R04404, EC 3.1.3.36). Catalysed by inositol polyphosphate 5-phosphatase INPP5B/F: inpp5b (128520150), ocrl (128531596); inositol polyphosphate 5-phosphatase INPP5E: inpp5e (128509343); synaptojanin: synj1 (128545595).
  1-Phosphatidyl-1D-myo-inositol 4-phosphate => 1-Phosphatidyl-1D-myo-inositol 3,4-bisphosphate. ATP + 1-Phosphatidyl-1D-myo-inositol 4-phosphate <=> ADP + 1-Phosphatidyl-1D-myo-inositol 3,4-bisphosphate (R05795, EC 2.7.1.154). Catalysed by phosphatidylinositol-4-phosphate 3-kinase: pik3c2b (128511193), pik3c2a (128527759); phosphoinositide-3-kinase regulatory subunit alpha/beta/delta: pik3r1 (128512005), pik3r3b (128526368).
  1-Phosphatidyl-1D-myo-inositol 3,4-bisphosphate => 1-Phosphatidyl-1D-myo-inositol 3-phosphate. D-myo-Inositol 3,4-bisphosphate + H2O <=> 1D-myo-Inositol 3-phosphate + Orthophosphate (R04372, EC 3.1.3.66). Catalysed by inositol polyphosphate-4-phosphatase: inpp4aa, inpp4ab, inpp4b.
  1-Phosphatidyl-1D-myo-inositol 3-phosphate => 1-Phosphatidyl-D-myo-inositol. 1-Phosphatidyl-1D-myo-inositol 3-phosphate + H2O <=> 1-Phosphatidyl-D-myo-inositol + Orthophosphate (R03363, EC 3.1.3.64, 3.1.3.67). Catalysed by myotubularin: mtm1; phosphatidylinositol-3,4,5-trisphosphate 3-phosphatase and dual-specificity protein phosphatase PTEN: ptena (128535758), ptenb (128541426).
  1-Phosphatidyl-D-myo-inositol => 1-Phosphatidyl-1D-myo-inositol 3-phosphate. ATP + 1-Phosphatidyl-D-myo-inositol <=> ADP + 1-Phosphatidyl-1D-myo-inositol 3-phosphate (R03362, EC 2.7.1.137, 2.7.1.154). Catalysed by phosphatidylinositol 3-kinase: pik3c3 (128527815); phosphatidylinositol-4-phosphate 3-kinase: pik3c2b, pik3c2a; phosphoinositide-3-kinase regulatory subunit alpha/beta/delta: pik3r1, pik3r3b.
  1-Phosphatidyl-1D-myo-inositol 3-phosphate => 1-Phosphatidyl-1D-myo-inositol 3,5-bisphosphate. ATP + 1-Phosphatidyl-1D-myo-inositol 3-phosphate <=> ADP + 1-Phosphatidyl-1D-myo-inositol 3,5-bisphosphate (R05802, EC 2.7.1.150). Catalysed by 1-phosphatidylinositol-3-phosphate 5-kinase: pikfyve (128523950).
  1-Phosphatidyl-1D-myo-inositol 3,5-bisphosphate => 1-Phosphatidyl-1D-myo-inositol 5-phosphate. 1-Phosphatidyl-1D-myo-inositol 3,5-bisphosphate + H2O <=> 1-Phosphatidyl-1D-myo-inositol 5-phosphate + Orthophosphate (R10928, EC 3.1.3.95). Catalysed by myotubularin: mtm1; myotubularin-related protein 1/2: mtmr1b (128508063), 128511957, mtmr2 (128517093), mtmr1a (128527179); myotubularin-related protein 3/4: 128511909, mtmr4 (128511988); myotubularin-related protein 6/7/8: mtmr7b (128508867), mtmr8 (128512554), mtmr6 (128513798), mtmr7a (128531756); myotubularin-related protein 14: mtmr14 (128526576).
  1-Phosphatidyl-1D-myo-inositol 5-phosphate => 1-Phosphatidyl-D-myo-inositol 4,5-bisphosphate. ATP + 1-Phosphatidyl-1D-myo-inositol 5-phosphate <=> ADP + 1-Phosphatidyl-D-myo-inositol 4,5-bisphosphate (R05803, EC 2.7.1.149). Catalysed by 1-phosphatidylinositol-5-phosphate 4-kinase: pip4k2ca (128510272), pip4k2cb (128511370), pip4k2ab (128512977), pip4k2aa (128514181).
  1-Phosphatidyl-D-myo-inositol 4,5-bisphosphate => Phosphatidylinositol-3,4,5-trisphosphate. ATP + 1-Phosphatidyl-D-myo-inositol 4,5-bisphosphate <=> ADP + Phosphatidylinositol-3,4,5-trisphosphate (R04545, EC 2.7.1.153). Catalysed by phosphatidylinositol-4,5-bisphosphate 3-kinase catalytic subunit alpha/beta/delta: pik3cd (128510281), zgc:158659 (128510418), pik3cb (128513009), pik3ca (128542817); phosphoinositide-3-kinase regulatory subunit alpha/beta/delta: pik3r1, pik3r3b.
  Phosphatidylinositol-3,4,5-trisphosphate => 1-Phosphatidyl-D-myo-inositol 4,5-bisphosphate. Phosphatidylinositol-3,4,5-trisphosphate + H2O <=> 1-Phosphatidyl-D-myo-inositol 4,5-bisphosphate + Orthophosphate (R04513, EC 3.1.3.67). Catalysed by phosphatidylinositol-3,4,5-trisphosphate 3-phosphatase and dual-specificity protein phosphatase PTEN: ptena, ptenb.
  1-Phosphatidyl-D-myo-inositol 4,5-bisphosphate => 1-Phosphatidyl-1D-myo-inositol 5-phosphate. 1-Phosphatidyl-D-myo-inositol 4,5-bisphosphate + H2O <=> 1-Phosphatidyl-1D-myo-inositol 5-phosphate + Orthophosphate (R08981, EC 3.1.3.78). Catalysed by phosphatidylinositol-4,5-bisphosphate 4-phosphatase: pip4p1a (128513450), pip4p2 (128515562).
  Phosphatidylinositol-3,4,5-trisphosphate => 1-Phosphatidyl-1D-myo-inositol 3,4-bisphosphate. Phosphatidylinositol-3,4,5-trisphosphate + H2O <=> 1-Phosphatidyl-1D-myo-inositol 3,4-bisphosphate + Orthophosphate (R09827, EC 3.1.3.36, 3.1.3.86). Catalysed by inositol polyphosphate 5-phosphatase INPP5B/F: inpp5b, ocrl; phosphatidylinositol-3,4,5-trisphosphate 5-phosphatase 1: inpp5d (128526556); phosphatidylinositol-3,4,5-trisphosphate 5-phosphatase 2: inppl1b (128531914), inppl1a (128533132); inositol polyphosphate 5-phosphatase INPP5E: inpp5e; synaptojanin: synj1.
  1-Phosphatidyl-1D-myo-inositol 3,4-bisphosphate => 1-Phosphatidyl-1D-myo-inositol 4-phosphate. 1-Phosphatidyl-1D-myo-inositol 3,4-bisphosphate + H2O <=> 1-Phosphatidyl-1D-myo-inositol 4-phosphate + Orthophosphate (R06875, EC 3.1.3.64). Catalysed by myotubularin: mtm1.
  1-Phosphatidyl-1D-myo-inositol 4-phosphate => 1,2-Diacyl-sn-glycerol + 1D-myo-Inositol 1,4-bisphosphate. 1-Phosphatidyl-1D-myo-inositol 4-phosphate + H2O <=> 1D-myo-Inositol 1,4-bisphosphate + 1,2-Diacyl-sn-glycerol (R10952, EC 3.1.4.11). Catalysed by phosphatidylinositol phospholipase C, gamma-1: plcg1; phosphatidylinositol phospholipase C, delta: plcd1b, plcd1a, 128514196, plcd4a, plcd4b, plcd3b, plcd3a; phosphatidylinositol phospholipase C, beta: 128514698, plcb3, 128535598; phosphatidylinositol phospholipase C, gamma-2: plcg2; phosphatidylinositol phospholipase C, epsilon: plce1.
  1-Phosphatidyl-1D-myo-inositol 4-phosphate => 1-Phosphatidyl-D-myo-inositol. 1-Phosphatidyl-1D-myo-inositol 4-phosphate + H2O <=> 1-Phosphatidyl-D-myo-inositol + Orthophosphate (R11680, EC 3.1.3.-). Catalysed by phosphatidylinositol 4-phosphatase: sacm1lb (128514162), sacm1la (128515779); phosphatidylinositol 4-phosphatase: inpp5f (128528624).
  1-Phosphatidyl-D-myo-inositol => 1-Phosphatidyl-1D-myo-inositol 5-phosphate. ATP + 1-Phosphatidyl-D-myo-inositol <=> ADP + 1-Phosphatidyl-1D-myo-inositol 5-phosphate (R10951, EC 2.7.1.150). Catalysed by 1-phosphatidylinositol-3-phosphate 5-kinase: pikfyve.

Other genes on the map:
  calm3b (128507395): calmodulin [K02183]
  128515119: calmodulin [K02183]
  calml4a (128519526): calmodulin [K02183]
  128526429: calmodulin [K02183]
  calm2a (128528768): calmodulin [K02183]
  calm3a (128533020): calmodulin [K02183]
  calm2b (128541159): calmodulin [K02183]
  prkcaa (128526302): classical protein kinase C alpha type [K02677; EC 2.7.11.13]
  prkcab (128544453): classical protein kinase C alpha type [K02677; EC 2.7.11.13]
  itpr1b (128510995): inositol 1,4,5-triphosphate receptor type 1 [K04958]
  itpr1a (128526323): inositol 1,4,5-triphosphate receptor type 1 [K04958]
  itpr2 (128528295): inositol 1,4,5-triphosphate receptor type 2 [K04959]
  itpr3 (128529983): inositol 1,4,5-triphosphate receptor type 3 [K04960]
  bpnt2 (128513332): Golgi-resident PAP phosphatase [K15759; EC 3.1.3.7]
  prkcba (128506244): classical protein kinase C beta type [K19662; EC 2.7.11.13]
  prkcbb (128544355): classical protein kinase C beta type [K19662; EC 2.7.11.13]
  prkcg (128520512): classical protein kinase C gamma type [K19663; EC 2.7.11.13]
